Glycerol degradation via glycerol kinase pathway in Sphingomonas pokkalii

Class: Polyol metabolism. Proteins placed by automatic annotation (unreviewed entries).

Sub-pathway: sn-glycerol 3-phosphate from glycerol
Step 1 of 1: glycerol kinase (EC 2.7.1.30). Genes: glpK (DD559_14350, A0A2U0SG80)
  glycerol + ATP = sn-glycerol 3-phosphate + ADP + H(+) [RHEA:21644]
